Organism: Setaria viridis
Source: MapMan bin assignment (PLAZA 5.0)

Genes assigned to this bin (2):
- LOC117847336 (phosphatidate phosphatase PAH1)
- LOC117866792 (uncharacterized LOC117866792)

MapMan bin: Lipid metabolism > galactolipid and sulfolipid biosynthesis > phosphatidate phosphatase
Identifier: 5.3.1
Parent bin: Lipid metabolism > galactolipid and sulfolipid biosynthesis
